Organism: Spirodela polyrhiza
Source: MapMan bin assignment (PLAZA 5.0)

Genes assigned to this bin (1):
- Spipo8G0069500

MapMan bin: Lipid metabolism > glycerolipid biosynthesis > phosphatidylcholine > phospho-base N-methyltransferase
Identifier: 5.2.5.1
Parent bin: Lipid metabolism > glycerolipid biosynthesis > phosphatidylcholine
